A KEGG organism pathway
Organism: Spodoptera litura (tobacco cutworm) (Eukaryotes > Animals > Insects > Lepidoptera)
Derived from the reference map by orthology, which does not show that the pathway is active here.

[Interactions and regulation (reference wiring, genes placed by orthology)]
  [Methionine synthase]-cob(II)alamin activates 111357378 [MTRR] by binding.

[Genes]
  111357378: methionine synthase reductase [K00597; EC 1.16.1.8]
  111355632: uncharacterized protein LOC111355632 isoform X1 [K23211]
  Jafrac1 (111358672): peroxiredoxin 1 isoform X1 [K13279; EC 1.11.1.24]

This pathway is Cobalamin transport and metabolism - Spodoptera litura (tobacco cutworm).
KEGG pathway sliu04980
Class: Organismal Systems > Digestive system
